UDP-alpha-D-glucuronate biosynthesis in Cupriavidus pauculus

Class: Nucleotide-sugar biosynthesis. Proteins placed by automatic annotation (unreviewed entries).

Sub-pathway: UDP-alpha-D-glucuronate from UDP-alpha-D-glucose
Step 1 of 1: UDP-glucose 6-dehydrogenase (EC 1.1.1.22). Genes: CYJ10_04630 (A0A2N5CK31), EHF44_01995 (A0A3G8GVK2), FOB72_01880 (A0A5P2H077)
  UDP-alpha-D-glucose + 2 NAD(+) + H2O = UDP-alpha-D-glucuronate + 2 NADH + 3 H(+) [RHEA:23596]
